NAD(+) biosynthesis in Carnobacterium iners

Class: Cofactor biosynthesis. Proteins placed by automatic annotation (unreviewed entries).

Sub-pathway: nicotinate D-ribonucleotide from nicotinate
Step 1 of 1: nicotinate phosphoribosyltransferase (EC 6.3.4.21). Genes: SAMN04488700_0328 (A0A1X7MS32)
  5-phospho-alpha-D-ribose 1-diphosphate + nicotinate + ATP + H2O = nicotinate beta-D-ribonucleotide + ADP + phosphate + diphosphate [RHEA:36163]

Sub-pathway: deamido-NAD(+) from nicotinate D-ribonucleotide
Step 1 of 1: nicotinate-nucleotide adenylyltransferase (EC 2.7.7.18). Genes: nadD (SAMN04488700_2265, A0A1X7NP08)
  nicotinate beta-D-ribonucleotide + ATP + H(+) = deamido-NAD(+) + diphosphate [RHEA:22860]

Sub-pathway: NAD(+) from deamido-NAD(+) (ammonia route)
Step 1 of 1: NAD(+) synthase (EC 6.3.1.5). Genes: nadE (SAMN04488700_0326, A0A1X7MQN7)
  deamido-NAD(+) + NH4(+) + ATP = AMP + diphosphate + NAD(+) + H(+) [RHEA:21188]
